Amino acid metabolism > biosynthesis > glutamate family > glutamate-derived amino acids > ornithine > N2-acetylornithine deacetylase
Davidia involucrata, MapMan bin assignment (PLAZA 5.0)

Identifier: 4.1.1.1.1.6
Parent bin: Amino acid metabolism > biosynthesis > glutamate family > glutamate-derived amino acids > ornithine

Genes assigned to this bin (2):
- Dinv25211
- Dinv28952
